Pathway: Purine metabolism - Blautia pseudococcoides
KEGG pathway byl00230
Organism: Blautia pseudococcoides (Prokaryotes > Bacteria > Clostridia > Blautia)
Projected from a reference pathway through KEGG orthologs, so not all of it need apply to this organism.
Class: Metabolism > Nucleotide metabolism

## Adenine ribonucleotide degradation, AMP => Urate (module M00958, complete in this genome)
Step 1: AMP => IMP. Reaction R00181. No gene is listed for this step.
Step 2: IMP => Inosine. IMP + H2O <=> Inosine + Orthophosphate (R01126, EC 3.1.3.5). Catalysed by 5'-nucleotidase / UDP-sugar diphosphatase: A4V09_22510.
Step 3: From the substrate of step 1: AMP => Adenosine. AMP + H2O <=> Adenosine + Orthophosphate (R00183, EC 3.1.3.5). Catalysed by 5'-nucleotidase / UDP-sugar diphosphatase: A4V09_22510.
Step 4: Adenosine => Inosine. Adenosine + H2O <=> Inosine + Ammonia (R01560, EC 3.5.4.4). Catalysed by adenosine deaminase: A4V09_10070; purine-nucleoside/S-methyl-5'-thioadenosine phosphorylase / adenosine deaminase: A4V09_05365.
Step 5: Inosine <=> Hypoxanthine. Inosine + Orthophosphate <=> Hypoxanthine + alpha-D-Ribose 1-phosphate (R01863, EC 2.4.2.1). Catalysed by purine-nucleoside phosphorylase: A4V09_00425; purine-nucleoside/S-methyl-5'-thioadenosine phosphorylase / adenosine deaminase: A4V09_05365.
Step 6: Hypoxanthine => Xanthine. Hypoxanthine + NAD+ + H2O <=> Xanthine + NADH + H+ (R01768, EC 1.17.1.4). Catalysed by xanthine dehydrogenase molybdenum-binding subunit: A4V09_03605; xanthine dehydrogenase FAD-binding subunit: A4V09_03610; xanthine dehydrogenase iron-sulfur-binding subunit: A4V09_03615.
Step 7: Xanthine => Urate. Xanthine + NAD+ + H2O <=> Urate + NADH + H+ (R02103, EC 1.17.1.4). Catalysed by xanthine dehydrogenase molybdenum-binding subunit: A4V09_03605; xanthine dehydrogenase FAD-binding subunit: A4V09_03610; xanthine dehydrogenase iron-sulfur-binding subunit: A4V09_03615.

## Guanine ribonucleotide degradation, GMP => Urate (module M00959, complete in this genome)
Step 1: GMP => Guanosine. GMP + H2O <=> Guanosine + Orthophosphate (R01227, EC 3.1.3.5). Catalysed by 5'-nucleotidase / UDP-sugar diphosphatase: A4V09_22510.
Step 2: Guanosine <=> Guanine. Guanosine + Orthophosphate <=> Guanine + alpha-D-Ribose 1-phosphate (R02147, EC 2.4.2.1). Catalysed by purine-nucleoside phosphorylase: A4V09_00425; purine-nucleoside/S-methyl-5'-thioadenosine phosphorylase / adenosine deaminase: A4V09_05365.
Step 3: Guanine => Xanthine. Guanine + H2O <=> Xanthine + Ammonia (R01676, EC 3.5.4.3). Catalysed by guanine deaminase: A4V09_03600.
Step 4: Xanthine => Urate. Reaction R02103 (A4V09_03605, A4V09_03610, A4V09_03615), as in step 7 of module M00958.

## De novo purine biosynthesis, PRPP + glutamine => IMP (module M00048, partly present)
Step 1: 5-Phospho-alpha-D-ribose 1-diphosphate + L-Glutamine => 5-Phosphoribosylamine. 5-Phosphoribosylamine + Diphosphate + L-Glutamate <=> L-Glutamine + 5-Phospho-alpha-D-ribose 1-diphosphate + H2O (R01072, EC 2.4.2.14). Catalysed by amidophosphoribosyltransferase: A4V09_13070, A4V09_20045.
Step 2: 5-Phosphoribosylamine => 5'-Phosphoribosylglycinamide. ATP + 5-Phosphoribosylamine + Glycine <=> ADP + Orthophosphate + 5'-Phosphoribosylglycinamide (R04144, EC 6.3.4.13). Catalysed by phosphoribosylamine---glycine ligase: A4V09_10950.
Step 3: 5'-Phosphoribosylglycinamide => 5'-Phosphoribosyl-N-formylglycinamide. 10-Formyltetrahydrofolate + 5'-Phosphoribosylglycinamide <=> Tetrahydrofolate + 5'-Phosphoribosyl-N-formylglycinamide (R04325, EC 2.1.2.2). Catalysed by phosphoribosylglycinamide formyltransferase 1: A4V09_10955.
Step 4: 5'-Phosphoribosyl-N-formylglycinamide => 2-(Formamido)-N1-(5'-phosphoribosyl)acetamidine. ATP + 5'-Phosphoribosyl-N-formylglycinamide + L-Glutamine + H2O <=> ADP + Orthophosphate + 2-(Formamido)-N1-(5'-phosphoribosyl)acetamidine + L-Glutamate (R04463, EC 6.3.5.3). Catalysed by phosphoribosylformylglycinamidine synthase: A4V09_12940.
Step 5: 2-(Formamido)-N1-(5'-phosphoribosyl)acetamidine => Aminoimidazole ribotide. ATP + 2-(Formamido)-N1-(5'-phosphoribosyl)acetamidine <=> ADP + Orthophosphate + Aminoimidazole ribotide (R04208, EC 6.3.3.1). Catalysed by phosphoribosylformylglycinamidine cyclo-ligase: A4V09_10960.
Step 6: Aminoimidazole ribotide => 5-Carboxyamino-1-(5-phospho-D-ribosyl)imidazole. Reaction R07404. No gene is listed for this step.
Step 7: 5-Carboxyamino-1-(5-phospho-D-ribosyl)imidazole <=> 1-(5-Phospho-D-ribosyl)-5-amino-4-imidazolecarboxylate (R07405, EC 5.4.99.18). Catalysed by 5-(carboxyamino)imidazole ribonucleotide mutase: A4V09_10965.
Step 8: 1-(5-Phospho-D-ribosyl)-5-amino-4-imidazolecarboxylate <=> 1-(5'-Phosphoribosyl)-5-amino-4-(N-succinocarboxamide)-imidazole. ATP + 1-(5-Phospho-D-ribosyl)-5-amino-4-imidazolecarboxylate + L-Aspartate <=> ADP + Orthophosphate + 1-(5'-Phosphoribosyl)-5-amino-4-(N-succinocarboxamide)-imidazole (R04591, EC 6.3.2.6). Catalysed by phosphoribosylaminoimidazole-succinocarboxamide synthase: A4V09_14715.
Step 9: 1-(5'-Phosphoribosyl)-5-amino-4-(N-succinocarboxamide)-imidazole <=> 1-(5'-Phosphoribosyl)-5-amino-4-imidazolecarboxamide. 1-(5'-Phosphoribosyl)-5-amino-4-(N-succinocarboxamide)-imidazole <=> Fumarate + 1-(5'-Phosphoribosyl)-5-amino-4-imidazolecarboxamide (R04559, EC 4.3.2.2). Catalysed by adenylosuccinate lyase: A4V09_14710.
Step 10: 1-(5'-Phosphoribosyl)-5-amino-4-imidazolecarboxamide => 1-(5'-Phosphoribosyl)-5-formamido-4-imidazolecarboxamide. 10-Formyltetrahydrofolate + 1-(5'-Phosphoribosyl)-5-amino-4-imidazolecarboxamide <=> Tetrahydrofolate + 1-(5'-Phosphoribosyl)-5-formamido-4-imidazolecarboxamide (R04560, EC 2.1.2.3). Catalysed by phosphoribosylaminoimidazolecarboxamide formyltransferase / IMP cyclohydrolase: A4V09_13125.
Step 11: 1-(5'-Phosphoribosyl)-5-formamido-4-imidazolecarboxamide <=> IMP. IMP + H2O <=> 1-(5'-Phosphoribosyl)-5-formamido-4-imidazolecarboxamide (R01127, EC 3.5.4.10). Catalysed by phosphoribosylaminoimidazolecarboxamide formyltransferase / IMP cyclohydrolase: A4V09_13125; IMP cyclohydrolase: A4V09_13130.

## Guanine ribonucleotide biosynthesis, IMP => GDP,GTP (module M00050, partly present)
Step 1: IMP => Xanthosine 5'-phosphate. IMP + NAD+ + H2O <=> Xanthosine 5'-phosphate + NADH + H+ (R01130, EC 1.1.1.205). Catalysed by IMP dehydrogenase: A4V09_04230, A4V09_14960.
Step 2: Xanthosine 5'-phosphate => GMP. ATP + Xanthosine 5'-phosphate + Ammonia <=> AMP + Diphosphate + GMP (R01230, EC 6.3.5.2). Catalysed by GMP synthase (glutamine-hydrolysing): A4V09_22035, A4V09_22050. Alternatively: ATP + Xanthosine 5'-phosphate + L-Glutamine + H2O <=> AMP + Diphosphate + GMP + L-Glutamate (R01231, EC 6.3.5.2). Catalysed by GMP synthase (glutamine-hydrolysing): A4V09_22035, A4V09_22050.
Step 3: GMP <=> GDP. ATP + GMP <=> ADP + GDP (R00332, EC 2.7.4.8). Catalysed by guanylate kinase: A4V09_07860, A4V09_20490.
Step 4: GDP <=> GTP. Reaction R00330. No gene is listed for this step.

## Adenine ribonucleotide biosynthesis, IMP => ADP,ATP (module M00049, partly present)
Step 1: IMP => N6-(1,2-Dicarboxyethyl)-AMP. GTP + IMP + L-Aspartate <=> GDP + Orthophosphate + N6-(1,2-Dicarboxyethyl)-AMP (R01135, EC 6.3.4.4). Catalysed by adenylosuccinate synthase: A4V09_14690.
Step 2: N6-(1,2-Dicarboxyethyl)-AMP => AMP. N6-(1,2-Dicarboxyethyl)-AMP <=> Fumarate + AMP (R01083, EC 4.3.2.2). Catalysed by adenylosuccinate lyase: A4V09_14710.
Step 3: AMP <=> ADP. ATP + AMP <=> 2 ADP (R00127, EC 2.7.4.3). Catalysed by adenylate kinase: A4V09_15490.
Step 4: ADP <=> ATP. Reaction R00331. No gene is listed for this step.

## Further reactions
* D-Ribose 5-phosphate => 5-Phospho-alpha-D-ribose 1-diphosphate. ATP + D-Ribose 5-phosphate <=> AMP + 5-Phospho-alpha-D-ribose 1-diphosphate (R01049, EC 2.7.6.1). Catalysed by ribose-phosphate pyrophosphokinase: A4V09_05375, A4V09_17000.
* 1-(5'-Phosphoribosyl)-5-amino-4-imidazolecarboxamide <=> 5-Amino-4-imidazolecarboxyamide. 1-(5'-Phosphoribosyl)-5-amino-4-imidazolecarboxamide + Diphosphate <=> 5-Amino-4-imidazolecarboxyamide + 5-Phospho-alpha-D-ribose 1-diphosphate (R04378, EC 2.4.2.7). Catalysed by adenine phosphoribosyltransferase: A4V09_09835.
* Adenine => Hypoxanthine. Adenine + H2O <=> Hypoxanthine + Ammonia (R01244, EC 3.5.4.2). Catalysed by adenine deaminase: A4V09_00215, A4V09_12085.
* Hypoxanthine => IMP. IMP + Diphosphate <=> Hypoxanthine + 5-Phospho-alpha-D-ribose 1-diphosphate (R01132, EC 2.4.2.8). Catalysed by hypoxanthine phosphoribosyltransferase: A4V09_13305.
* Adenine <=> Deoxyadenosine. Deoxyadenosine + Orthophosphate <=> Adenine + 2-Deoxy-D-ribose 1-phosphate (R02557, EC 2.4.2.1). Catalysed by purine-nucleoside phosphorylase: A4V09_00425.
* dAMP <=> dADP. ATP + dAMP <=> ADP + dADP (R01547, EC 2.7.4.3). Catalysed by adenylate kinase: A4V09_15490.
* Deoxyadenosine => Deoxyinosine. Deoxyadenosine + H2O <=> Deoxyinosine + Ammonia (R02556, EC 3.5.4.4). Catalysed by adenosine deaminase: A4V09_10070.
* Deoxyinosine <=> Hypoxanthine. Deoxyinosine + Orthophosphate <=> Hypoxanthine + 2-Deoxy-D-ribose 1-phosphate (R02748, EC 2.4.2.1). Catalysed by purine-nucleoside phosphorylase: A4V09_00425.
* AMP <=> Adenine. AMP + Diphosphate <=> Adenine + 5-Phospho-alpha-D-ribose 1-diphosphate (R00190, EC 2.4.2.7). Catalysed by adenine phosphoribosyltransferase: A4V09_09835.
* Adenosine <=> Adenine. Adenosine + Orthophosphate <=> Adenine + alpha-D-Ribose 1-phosphate (R01561, EC 2.4.2.1). Catalysed by purine-nucleoside phosphorylase: A4V09_00425; purine-nucleoside/S-methyl-5'-thioadenosine phosphorylase / adenosine deaminase: A4V09_05365.
* Xanthine => Xanthosine 5'-phosphate. Xanthosine 5'-phosphate + Diphosphate <=> Xanthine + 5-Phospho-alpha-D-ribose 1-diphosphate (R02142, EC 2.4.2.22, 2.4.2.8). Catalysed by hypoxanthine phosphoribosyltransferase: A4V09_13305; xanthine phosphoribosyltransferase: A4V09_13020.
* Xanthosine <=> Xanthine. Xanthosine + Orthophosphate <=> Xanthine + alpha-D-Ribose 1-phosphate (R02297, EC 2.4.2.1). Catalysed by purine-nucleoside phosphorylase: A4V09_00425.
* Carbamoyl phosphate => HCO3- + Ammonia. ATP + Ammonia + HCO3- <=> ADP + Carbamoyl phosphate + H2O (R00150, EC 2.7.2.2). Catalysed by carbamate kinase: A4V09_02580, A4V09_12470.
* P1,P4-Bis(5'-adenosyl)tetraphosphate => ADP. P1,P4-Bis(5'-adenosyl)tetraphosphate + H2O <=> 2 ADP (R00125, EC 3.6.1.41). Catalysed by bis(5'-nucleosyl)-tetraphosphatase (symmetrical): A4V09_06495.
* ADP => dADP. dADP + Thioredoxin disulfide + H2O <=> Thioredoxin + ADP (R02017, EC 1.17.4.1). Catalysed by ribonucleoside-diphosphate reductase alpha chain: A4V09_03080, A4V09_13930; ribonucleoside-diphosphate reductase beta chain: A4V09_03085.
* ATP => dATP. ATP + Formate <=> dATP + CO2 + H2O (R11634, EC 1.1.98.6). Catalysed by ribonucleoside-triphosphate reductase (formate): A4V09_13485, A4V09_23495.
* Guanine => GMP. GMP + Diphosphate <=> Guanine + 5-Phospho-alpha-D-ribose 1-diphosphate (R01229, EC 2.4.2.22, 2.4.2.8). Catalysed by hypoxanthine phosphoribosyltransferase: A4V09_13305; xanthine phosphoribosyltransferase: A4V09_13020.
* GDP => dGDP. dGDP + Thioredoxin disulfide + H2O <=> GDP + Thioredoxin (R02019, EC 1.17.4.1). Catalysed by ribonucleoside-diphosphate reductase alpha chain: A4V09_03080, A4V09_13930; ribonucleoside-diphosphate reductase beta chain: A4V09_03085.
* dGTP => dGMP. dGTP + H2O <=> dGMP + Diphosphate (R01855, EC 3.6.1.-). Catalysed by XTP/dITP diphosphohydrolase: A4V09_23195.
* dGMP <=> dGDP. ATP + dGMP <=> ADP + dGDP (R02090, EC 2.7.4.8). Catalysed by guanylate kinase: A4V09_07860, A4V09_20490.
* N6-Succino-2-amino-2'-deoxyadenylate => dZMP. N6-Succino-2-amino-2'-deoxyadenylate <=> dZMP + Fumarate (R12851, EC 4.3.2.2). Catalysed by adenylosuccinate lyase: A4V09_14710.
* dZMP => dZDP. dZMP + ATP <=> dZDP + ADP (R12852, EC 2.7.4.8). Catalysed by guanylate kinase: A4V09_07860, A4V09_20490.
* Deoxyguanosine <=> Guanine. Deoxyguanosine + Orthophosphate <=> Guanine + 2-Deoxy-D-ribose 1-phosphate (R01969, EC 2.4.2.1). Catalysed by purine-nucleoside phosphorylase: A4V09_00425.
* dGTP => Deoxyguanosine. dGTP + H2O <=> Deoxyguanosine + Triphosphate (R01856, EC 3.1.5.1). Catalysed by dGTPase: A4V09_04825.
* GTP => Guanosine 3'-diphosphate 5'-triphosphate. ATP + GTP <=> AMP + Guanosine 3'-diphosphate 5'-triphosphate (R00429, EC 2.7.6.5). Catalysed by GTP diphosphokinase / guanosine-3',5'-bis(diphosphate) 3'-diphosphatase: A4V09_09830; GTP pyrophosphokinase: A4V09_06105, A4V09_10685, A4V09_15715, A4V09_20305.
* Guanosine 3'-diphosphate 5'-triphosphate <=> Guanosine 3',5'-bis(diphosphate). Guanosine 3'-diphosphate 5'-triphosphate + H2O <=> Guanosine 3',5'-bis(diphosphate) + Orthophosphate (R03409, EC 3.6.1.11, 3.6.1.40). Catalysed by exopolyphosphatase / guanosine-5'-triphosphate,3'-diphosphate pyrophosphatase: A4V09_11900.
* Guanosine 3',5'-bis(diphosphate) <=> GDP. Guanosine 3',5'-bis(diphosphate) + H2O <=> GDP + Diphosphate (R00336, EC 3.1.7.2). Catalysed by GTP diphosphokinase / guanosine-3',5'-bis(diphosphate) 3'-diphosphatase: A4V09_09830.
* GTP => dGTP. GTP + Formate <=> dGTP + CO2 + H2O (R11633, EC 1.1.98.6). Catalysed by ribonucleoside-triphosphate reductase (formate): A4V09_13485, A4V09_23495.
* ITP => IMP. ITP + H2O <=> IMP + Diphosphate (R00720, EC 3.6.1.66). Catalysed by XTP/dITP diphosphohydrolase: A4V09_23195.
* ADP-ribose => D-Ribose 5-phosphate. ADP-ribose + H2O <=> AMP + D-Ribose 5-phosphate (R01054, EC 3.6.1.13, 3.6.1.-). Catalysed by ADP-ribose diphosphatase: A4V09_23010.
* alpha-D-Ribose 1-phosphate <=> D-Ribose 5-phosphate (R01057, EC 5.4.2.2, 5.4.2.7). Catalysed by phosphoglucomutase: A4V09_07535, A4V09_13345; phosphopentomutase: A4V09_10075.
* XTP => Xanthosine 5'-phosphate. XTP + H2O <=> Xanthosine 5'-phosphate + Diphosphate (R02720, EC 3.6.1.66). Catalysed by XTP/dITP diphosphohydrolase: A4V09_23195.
* dITP => 2'-Deoxyinosine 5'-phosphate. dITP + H2O <=> 2'-Deoxyinosine 5'-phosphate + Diphosphate (R03531, EC 3.6.1.66). Catalysed by XTP/dITP diphosphohydrolase: A4V09_23195.

## Modules complete in this genome
* PRPP biosynthesis, ribose-5P => PRPP (M00005)
* Guanine ribonucleotide degradation, GMP => Urate (M00959)
* Adenine ribonucleotide degradation, AMP => Urate (M00958)
